Organism: Eikenella corrodens ATCC 23834
Category: Metabolite Pathway / Metabolic
Propagated by homology from SMP0001910

## Description
Curcumin is metabolized by being reduced through a NADPH dependent curcumin reductase resulting in a dihydrocurcumin. This compound is then reduced again through a NADPH-dependent dihydrocurcumin reductase resulting in a tetrahydrocurcumin. It is not know yet how this compound enters E.coli

## Genes in the diagram
EIKCOROL_02072

## Compounds and other labels in the diagram
Curcumin; Dihydrocurcumin; Hydrogen Ion; NADP; NADPH; Protein; Tetrahydrocurcumin

Pathway: Curcumin Degradation (SMP0465214)